Organism: Carica papaya
Source: MapMan bin assignment (PLAZA 5.0)

Subgroup 1 (2):
Cpa.g.sc138.21 Cpa.g.sc2.96

Subgroup 2 (3):
Cpa.g.c31645, Cpa.g.sc95.22, Cpa.g.sc95.33

MapMan bin: External stimuli response > pathogen > defense mechanisms > defensin activities
Identifier: 26.9.3.2
Parent bin: External stimuli response > pathogen > defense mechanisms
Child terms with annotated genes: External stimuli response > pathogen > defense mechanisms > defensin activities > defensin (PDF2) (2); External stimuli response > pathogen > defense mechanisms > defensin activities > defensin (PDF3) (3)
